A KEGG organism pathway
Organism: Actinomadura citrea (Prokaryotes > Bacteria > Actinomycetota > Actinomadura)
The steps and any description are KEGG's general ones. This genome's genes are matched to them by orthology.

Reactions:
* di-trans,poly-cis-Undecaprenyl diphosphate => di-trans,poly-cis-Undecaprenyl phosphate. di-trans,poly-cis-Undecaprenyl diphosphate + H2O <=> di-trans,poly-cis-Undecaprenyl phosphate + Orthophosphate (R05627, EC 3.6.1.27). Catalysed by undecaprenyl-diphosphatase: OG979_33665.
* UDP-N-acetyl-D-glucosamine + di-trans,poly-cis-Undecaprenyl phosphate => N-Acetyl-alpha-D-glucosaminyl-diphospho-ditrans,octacis-undecaprenol. UDP-N-acetyl-D-glucosamine + di-trans,poly-cis-Undecaprenyl phosphate <=> N-Acetyl-alpha-D-glucosaminyl-diphospho-ditrans,octacis-undecaprenol + UMP (R12859, EC 2.7.8.33). Catalysed by UDP-GlcNAc:undecaprenyl-phosphate/decaprenyl-phosphate GlcNAc-1-phosphate transferase: OG979_25245.
* N-Acetyl-alpha-D-glucosaminyl-diphospho-ditrans,octacis-undecaprenol + UDP-N-acetyl-D-mannosamine => N-Acetyl-beta-D-mannosaminyl-(1->4)-N-acetyl-alpha-D-glucosaminyl-diphospho-ditrans,octacis-undecaprenol. UDP-N-acetyl-D-mannosamine + N-Acetyl-alpha-D-glucosaminyl-diphospho-ditrans,octacis-undecaprenol <=> N-Acetyl-beta-D-mannosaminyl-(1->4)-N-acetyl-alpha-D-glucosaminyl-diphospho-ditrans,octacis-undecaprenol + UDP (R06129, EC 2.4.1.187). Catalysed by N-acetylglucosaminyldiphosphoundecaprenol N-acetyl-beta-D-mannosaminyltransferase: OG979_10995.
* CDP-glycerol + 4-O-[(2R)-1-Glycerophospho]-N-acetyl-beta-D-mannosaminyl-(1->4)-N-acetyl-alpha-D-glucosaminyl-diphospho-ditrans,octacis-undecaprenol => PolyGroP-WTA. n CDP-glycerol + 4-O-[(2R)-1-Glycerophospho]-N-acetyl-beta-D-mannosaminyl-(1->4)-N-acetyl-alpha-D-glucosaminyl-diphospho-ditrans,octacis-undecaprenol <=> n CMP + PolyGroP-WTA (R12861, EC 2.7.8.12). Catalysed by CDP-glycerol glycerophosphotransferase: OG979_00570, OG979_23170, OG979_23175, OG979_23960.

This pathway is Teichoic acid biosynthesis - Actinomadura citrea.
KEGG pathway acir00552
Class: Metabolism > Glycan biosynthesis and metabolism
